Organism: Histoplasma capsulatum G186AR. Proteins placed by automatic annotation (unreviewed entries).

Sub-pathway: glutathione from L-cysteine and L-glutamate
Step 1 of 2: glutamate--cysteine ligase (EC 6.3.2.2). Genes: HCBG_05202 (C0NPX2)
  L-cysteine + L-glutamate + ATP = gamma-L-glutamyl-L-cysteine + ADP + phosphate + H(+) [RHEA:13285]
Step 2 of 2: glutathione synthase (EC 6.3.2.3). Genes: HCBG_05468 (C0NR38)
  gamma-L-glutamyl-L-cysteine + glycine + ATP = glutathione + ADP + phosphate + H(+) [RHEA:13557]

Not placed at a step:
Other members. Genes: HCBG_05248 (C0NQ18)

Pathway: glutathione biosynthesis (sulfur metabolism) in Histoplasma capsulatum G186AR.
